L-proline degradation into L-glutamate in Hanseniaspora valbyensis NRRL Y-1626

Class: Amino-acid degradation. Proteins placed by automatic annotation (unreviewed entries).

Sub-pathway: L-glutamate from L-proline
Step 2 of 2: L-glutamate gamma-semialdehyde dehydrogenase (EC 1.2.1.88). Genes: HANVADRAFT_53015 (A0A1B7TCR9)
  L-glutamate 5-semialdehyde + NAD(+) + H2O = L-glutamate + NADH + 2 H(+) [RHEA:30235]
